Trehalose biosynthesis in Roseimicrobium gellanilyticum

Class: Glycan biosynthesis. Proteins placed by automatic annotation (unreviewed entries).

Member: alpha,alpha-trehalose-phosphate synthase (UDP-forming) (EC 2.4.1.15). Genes: DES53_109199 (A0A366HBN6)
  D-glucose 6-phosphate + UDP-alpha-D-glucose = alpha,alpha-trehalose 6-phosphate + UDP + H(+) [RHEA:18889]
Other members. Genes: DES53_106127 (A0A366HI81)
